UDP-alpha-D-glucuronate biosynthesis in Xylanibacillus composti

Class: Nucleotide-sugar biosynthesis. Proteins placed by automatic annotation (unreviewed entries).

Sub-pathway: UDP-alpha-D-glucuronate from UDP-alpha-D-glucose
Step 1 of 1: UDP-glucose 6-dehydrogenase (EC 1.1.1.22). Genes: XYCOK13_26010 (A0A8J4H592), tuaD (XYCOK13_40710, A0A8J4H7J4)
  UDP-alpha-D-glucose + 2 NAD(+) + H2O = UDP-alpha-D-glucuronate + 2 NADH + 3 H(+) [RHEA:23596]
